MapMan bin: DNA damage response > nucleotide excision repair (NER) > transcription-coupled nucleotide excision repair (TC-NER) > DNA repair factor (UVSSA)
Species: Musa acuminata
Database: MapMan bin assignment (PLAZA 5.0)
Identifier: 14.6.2.4
Parent bin: DNA damage response > nucleotide excision repair (NER) > transcription-coupled nucleotide excision repair (TC-NER)

Genes assigned to this bin (1):
- Ma08_g19430
